A KEGG organism pathway
Organism: Macrotis lagotis (bilby) (Eukaryotes > Animals > Mammals > other Metatheria)
Derived from the reference map by orthology, which does not show that the pathway is active here.
Only part of this genome's gene assignments is listed here.

## Genes
- TPO (141521203): thyroid peroxidase [K00431; EC 1.11.1.8]
- CD40LG (141498068): tumor necrosis factor ligand superfamily member 5 [K03161]
- TSHR (141520347): thyrotropin receptor [K04249]
- TSHB (141490065): thyrotropin subunit beta [K05251]
- 141499732: interferon alpha-1-like [K05414]
- 141499883: interferon alpha-16-like [K05414]
- 141499931: interferon alpha-16-like [K05414]
- 141499977: interferon alpha-16-like [K05414]
- IL5 (141506457): interleukin 5 [K05428]
- CD28 (141491039): CD28 antigen [K06470]
- CTLA4 (141491038): cytotoxic T-lymphocyte-associated protein 4 [K06538]
- CGA (141487664): glycoprotein hormones alpha chain [K08522]
- TG (141499400): thyroglobulin [K10809]

Name of this pathway: Autoimmune thyroid disease - Macrotis lagotis (bilby)
KEGG pathway mlao05320
Class: Human Diseases > Immune disease
